Organism: Duncaniella dubosii. Proteins placed by automatic annotation (unreviewed entries).

Sub-pathway: GMP from XMP (L-Gln route)
Step 1 of 1: GMP synthase (glutamine-hydrolyzing) (EC 6.3.5.2). Genes: guaA (E7747_08115, A0A4P7W4B8)
  XMP + L-glutamine + ATP + H2O = GMP + L-glutamate + AMP + diphosphate + 2 H(+) [RHEA:11680]

Pathway: GMP biosynthesis (purine metabolism) in Duncaniella dubosii.
